Cellular respiration > oxidative phosphorylation > cytochrome c oxidase complex > core components > component COX5b
Tripterygium wilfordii, MapMan bin assignment (PLAZA 5.0)

Identifier: 2.4.5.1.4
Parent bin: Cellular respiration > oxidative phosphorylation > cytochrome c oxidase complex > core components

Genes assigned to this bin (4):
- TWI32G0242
- TWI12G1122
- TWI18G0449
- TWI34G1760
